# Fructose and mannose metabolism - Comamonas serinivorans
KEGG pathway cser00051
Organism: Comamonas serinivorans (Prokaryotes > Bacteria > Betaproteobacteria > Comamonas)
The steps and any description are KEGG's general ones. This genome's genes are matched to them by orthology.
Class: Metabolism > Carbohydrate metabolism

GDP-Man biosynthesis, Fru-6P => GDP-Man (module M01000, complete in this genome):
(1) D-Fructose 6-phosphate <=> D-Mannose 6-phosphate. D-Mannose 6-phosphate <=> D-Fructose 6-phosphate (R00772, EC 5.3.1.8). Catalysed by mannose-1-phosphate guanylyltransferase / mannose-6-phosphate isomerase: CCO03_02160.
(2) D-Mannose 6-phosphate <=> D-Mannose 1-phosphate (R01818, EC 5.4.2.8). Catalysed by phosphomannomutase: CCO03_05145.
(3) D-Mannose 1-phosphate => GDP-mannose. GTP + D-Mannose 1-phosphate <=> Diphosphate + GDP-mannose (R00885, EC 2.7.7.13). Catalysed by mannose-1-phosphate guanylyltransferase / mannose-6-phosphate isomerase: CCO03_02160.

GDP-6-deoxy-Tal biosynthesis, GDP-Man => GDP-6-deoxy-Tal (module M01019, complete in this genome):
(1) GDP-mannose => GDP-4-dehydro-6-deoxy-D-mannose. GDP-mannose <=> GDP-4-dehydro-6-deoxy-D-mannose + H2O (R00888, EC 4.2.1.47). Catalysed by GDPmannose 4,6-dehydratase: CCO03_02135.
(2) GDP-4-dehydro-6-deoxy-D-mannose => GDP-6-deoxy-D-talose. GDP-6-deoxy-D-talose + NAD+ <=> GDP-4-dehydro-6-deoxy-D-mannose + NADH + H+ (R03396, EC 1.1.1.135). Catalysed by GDP-6-deoxy-D-talose 4-dehydrogenase: CCO03_02130. Alternatively: GDP-6-deoxy-D-talose + NADP+ <=> GDP-4-dehydro-6-deoxy-D-mannose + NADPH + H+ (R03398, EC 1.1.1.135). Catalysed by GDP-6-deoxy-D-talose 4-dehydrogenase: CCO03_02130.

Further reactions:
* D-Fructose 6-phosphate => D-Fructose 1,6-bisphosphate. ATP + D-Fructose 6-phosphate <=> ADP + D-Fructose 1,6-bisphosphate (R00756, EC 2.7.1.11). Catalysed by ATP-dependent phosphofructokinase / diphosphate-dependent phosphofructokinase: CCO03_15025.
* D-Fructose 1,6-bisphosphate => D-Fructose 6-phosphate. D-Fructose 1,6-bisphosphate + H2O <=> D-Fructose 6-phosphate + Orthophosphate (R00762, EC 3.1.3.11). Catalysed by fructose-1,6-bisphosphatase I: CCO03_14940.
* D-Fructose 6-phosphate <=> D-Fructose 1,6-bisphosphate. Diphosphate + D-Fructose 6-phosphate <=> Orthophosphate + D-Fructose 1,6-bisphosphate (R00764, EC 2.7.1.90). Catalysed by ATP-dependent phosphofructokinase / diphosphate-dependent phosphofructokinase: CCO03_15025.
* D-Fructose 1,6-bisphosphate <=> D-Glyceraldehyde 3-phosphate. D-Fructose 1,6-bisphosphate <=> Glycerone phosphate + D-Glyceraldehyde 3-phosphate (R01068, EC 4.1.2.13). Catalysed by fructose-bisphosphate aldolase, class I: CCO03_00975.
* D-Glyceraldehyde 3-phosphate <=> Glycerone phosphate (R01015, EC 5.3.1.1). Catalysed by triosephosphate isomerase (TIM): CCO03_04980.
* D-Fructose 1-phosphate <=> Glycerone phosphate + D-Glyceraldehyde (R02568, EC 4.1.2.13). Catalysed by fructose-bisphosphate aldolase, class I: CCO03_00975.
* D-Mannose => D-Mannose 6-phosphate. Protein N(pi)-phospho-L-histidine + D-Mannose <=> Protein histidine + D-Mannose 6-phosphate (R02630, EC 2.7.1.191). Catalysed by mannose PTS system EIIA component: CCO03_01085.
* 2,4-Diketo-3-deoxy-L-fuconate => (S)-Lactate. 2,4-Diketo-3-deoxy-L-fuconate + H2O <=> (S)-Lactate + Pyruvate (R10691, EC 3.7.1.26). Catalysed by 2,4-didehydro-3-deoxy-L-rhamnonate hydrolase: CCO03_17805.

Modules complete in this genome:
* GDP-Man biosynthesis, Fru-6P => GDP-Man (M01000)
* GDP-6-deoxy-Tal biosynthesis, GDP-Man => GDP-6-deoxy-Tal (M01019)
